Polypeptide chain elongation in Microbacter margulisiae

Class: Protein biosynthesis. Proteins placed by automatic annotation (unreviewed entries).

Other members. Genes: efp (FHX64_002125, A0A7W5DRU8)
